biotin-carboxyl carrier protein assembly

Organism: Zea mays
Source: CornCyc table of 20230103 (computationally predicted pathway/genome database)

Identifier: PWY0-1264
Synonyms: BCCP assembly; [biotin-carboxyl carrier protein]
Pathway class: Generation of Precursor Metabolites and Energy
Linked pathways: acetyl-CoA -> pyruvate decarboxylation to acetyl CoA I; malonyl-CoA -> fatty acid biosynthesis initiation (type II)
Evidence in the reference record: experimental

Summary (from the reference record of this pathway):
General Background Biotin-dependent carboxylases constitute a group of enzymes with many common features in structure and mechanism. These enzymes have been identified in prokaryotic and eukaryotic organisms. Some members of this family include acetyl-CoA carboxylase, propionyl-CoA carboxylase, pyruvate decarboxylase and the Propionibacterium freudenreichii transcarboxylase [PMID 8366018]. These enzymes are involved in various metabolic reactions such as lipogenesis, gluconeogenesis, and amino acid metabolism. Another group of bioin-dependent enzymes are the decarboxylases mediating sodium transport [PMID 2896195] (for an example, see biotin-dependent malonate decarboxylase from Malonomonas rubra). The different biotin-dependent enzymes have different architectures in different organisms. For example, eukaryotic acetyl-CoA carboxylases contain three functional modules in one large polypeptide (biotin carboxylase/biotin-carboxyl-carrier protein/carboxyltransferase), eukaryotic propionyl-CoA-carboxylases and bifunctional acetyl/propionyl-CoA carboxylases of Mycobacteria are composed of a coupled biotin carboxylase/biotin-carboxyl-carrier protein polypeptide and separate carboxyltransferase proteins, while all the subunits of Escherichia coli acetyl-CoA carboxylase exist as single proteins [PMID 8102604, 7909542, 8772169]. About This Pathway The enzyme acetyl-CoA carboxylase is one of the key enzymes in the biosynthesis of fatty acids (see superpathway of fatty acid biosynthesis initiation (E. coli)). The Escherichia coli K-12 enzyme complex is composed of two catalytic units and one carrier protein, encoded by four different genes. The catalytic units are biotin carboxylase (BC), a homodimer encoded by the accC gene, and acetyl-CoA carboxylase (ACCT), an α2β2 tetramer, encoded by the accA and accD genes. The carrier protein is the biotin carboxyl carrier protein (BCCP), a homodimer encoded by the accB gene. The BCCP monomer is biotinylated by the enzyme biotin-[acetyl-CoA-carboxylase] ligase. Following dimerization of the biotinylated monomers, biotin carboxylase (BC) catalyzes the addition of CO2 to the carrier protein dimer, forming a carboxylated-biotinylated [BCCP dimer] (carboxy-BCCP). a carboxylated-biotinylated [BCCP dimer] in turn is the substrate for ACCT, which transfers the carboxy group to acetyl-CoA, resulting in the formation of malonyl-CoA and the regeneration of biotin carboxyl carrier protein (dimer). Both biotinylation and carboxylation of the carrier protein require ATP, while the last step, transfer of the carboxy group to acetyl-CoA, does not [PMID 15749055]. The pathway has been summarized by the EC reaction 6.4.1.2, as follows: ATP + acetyl-CoA + hydrogencarbonate → malonyl-CoA + ADP + phosphate + H+

Reactions in order:
1. a [biotin carboxyl-carrier protein]-L-lysine + biotin + ATP => diphosphate + AMP + a [biotin carboxyl-carrier protein]-N6-biotinyl-L-lysine + H+ (EC 6.3.4.15; BIOTINLIG-RXN)
   enzyme: biotin-[acetyl-CoA-carboxylase] ligase, encoded by Zm00001eb232860
2. 2 [biotin carboxyl-carrier protein]-N6-biotinyl-L-lysine => a [biotin carboxyl-carrier-protein dimer]-N6-biotinyl-L-lysine (RXN-7101; spontaneous)
3. a [biotin carboxyl-carrier-protein dimer]-N6-biotinyl-L-lysine + hydrogen carbonate + ATP => phosphate + a [carboxyl-carrier protein dimer]-N6-carboxybiotinyl-L-lysine + ADP + H+ (EC 6.3.4.14; BIOTIN-CARBOXYL-RXN)
   enzyme: biotin carboxylase, encoded by Zm00001eb064730, Zm00001eb086560, Zm00001eb223980, Zm00001eb419400, Zm00001eb428980
   follows step 4
4. acetyl-CoA + a [carboxyl-carrier protein dimer]-N6-carboxybiotinyl-L-lysine => malonyl-CoA + a [biotin carboxyl-carrier-protein dimer]-N6-biotinyl-L-lysine (EC 2.1.3.15; RXN0-5055)
   no enzyme is linked to this step in the database

Genes (6): Zm00001eb232860, Zm00001eb064730, Zm00001eb086560, Zm00001eb223980, Zm00001eb419400, Zm00001eb428980
